Selenocysteinyl-tRNA(Sec) biosynthesis in Colletotrichum sublineola

Class: Aminoacyl-tRNA biosynthesis. Proteins placed by automatic annotation (unreviewed entries).

Other members. Genes: CSUB01_03227 (A0A066X1M5), CSUB01_01675 (A0A066XUS2)
